A KEGG organism pathway
Organism: Buteo buteo (common buzzard) (Eukaryotes > Animals > Birds > Accipitriformes)
Derived from the reference map by orthology, which does not show that the pathway is active here.
Only part of this genome's gene assignments is listed here.

[Interactions and regulation (reference wiring, genes placed by orthology)]
  Key: -> activation, -| inhibition, => induced expression, =| repressed expression, --- binding, -+- dissociation, ..> indirect effect, -/- lost interaction, ... state change.
  LAMC3 group (LAMC3, LAMB4, LAMA1, LAMA2, LAMA5, LAMA3, LAMA4, LAMB1, LAMB2, LAMB3, LAMC1, LAMC2, 142042720 [LAMB2]) -> the complex of ITGB1 + ITGA3
  FN1 -> the complex of ITGB1 + ITGA5
  FN1 -> the complex of ITGAV + ITGB1
  COL1A1 group (COL1A1, COL1A2, COL2A1, COL4A3, COL4A4, COL4A6, COL4A5, COL4A2, COL4A1, COL6A2, COL6A1, COL6A3, COL9A3, COL9A1, COL9A2, 142038260 [COL6A]) -> the complex of ITGB1 + ITGA1
  LAMC3 group -> the complex of ITGB1 + ITGA1
  COL1A1 group -> the complex of ITGA2 + ITGB1
  LAMC3 group -> the complex of ITGA2 + ITGB1
  CHAD -> the complex of ITGA2 + ITGB1
  RELN -> the complex of ITGB1 + ITGA3
  THBS4 group (THBS4, COMP, THBS3, THBS2, THBS1) -> the complex of ITGB1 + ITGA3
  LAMC3 group -> the complex of ITGB1 + ITGA6
  SPP1 -> the complex of ITGA9 + ITGB1
  TNXB group (TNXB, TNR, TNN, TNC) -> the complex of ITGA9 + ITGB1
  MADCAM1 -> the complex of ITGB1 + ITGA4
  142036527 [CDH1] -> the complex of ITGAE + ITGB7
  C3 -> ITGB2
  FGA/FGB/FGG -> ITGB2
  FN1 -> the complex of ITGA8 + ITGB1
  VTN -> the complex of ITGA8 + ITGB1
  TNXB group -> the complex of ITGA8 + ITGB1
  FBN1 -> the complex of ITGB1 + ITGA5
  SPP1 -> the complex of ITGB1 + ITGA5
  THBS4 group -> the complex of ITGB1 + ITGA5
  SPP1 -> the complex of ITGAV + ITGB1
  VTN -> the complex of ITGAV + ITGB1
  VTN -> the complex of ITGAV + ITGB3
  FN1 -> the complex of ITGAV + ITGB3
  VWF -> the complex of ITGAV + ITGB3
  SPP1 -> the complex of ITGAV + ITGB3
  COL1A1 group -> the complex of ITGA10 + ITGB1
  COL1A1 group -> the complex of ITGA11 + ITGB1
  LAMC3 group -> the complex of ITGB1 + ITGA7
  LAMC3 group -> the complex of ITGA6 + ITGB4
  FN1 -> the complex of ITGA4 + ITGB7
  FN1 -> the complex of ITGB1 + ITGA4
  SPP1 -> the complex of ITGB1 + ITGA4
  THBS4 group -> the complex of ITGB1 + ITGA4
  MADCAM1 -> the complex of ITGA4 + ITGB7
  C3 -> ITGB2
  FGA/FGB/FGG -> ITGB2
  FGA/FGB/FGG -> ITGB2
  the complex of NPNT + FREM1/FREM2 + FRAS1 -> the complex of ITGA8 + ITGB1
  FN1 -> the complex of ITGA2B + ITGB3
  VWF -> the complex of ITGA2B + ITGB3
  THBS4 group -> the complex of ITGA2B + ITGB3
  FGA/FGB/FGG -> the complex of ITGA2B + ITGB3
  THBS4 group -> the complex of ITGAV + ITGB3
  VTN -> the complex of ITGAV + ITGB5
  IBSP -> the complex of ITGAV + ITGB5
  SPP1 -> the complex of ITGAV + ITGB5
  DMP1 -> the complex of ITGAV + ITGB3
  FGA/FGB/FGG -> the complex of ITGAV + ITGB3
  TGFB1 -> the complex of ITGAV + ITGB5
  SPP1 -> the complex of ITGA4 + ITGB7
  FN1 -> ITGB2
  VTN -> the complex of ITGA2B + ITGB3
  FN1 -> the complex of ITGB6 + ITGAV
  TNXB group -> the complex of ITGB6 + ITGAV
  FN1 -> the complex of ITGB8 + ITGAV
  TGFB1 -> the complex of ITGB6 + ITGAV
  TGFB1 -> the complex of ITGB8 + ITGAV
  CHAD group (LAMC3, CHAD, COL1A1, COL1A2, COL2A1, COL4A3, COL4A4, COL4A6, COL4A5, COL4A2, COL4A1, COL6A2, COL6A1, COL6A3, COL9A3, COL9A1, COL9A2, THBS4, COMP, THBS3, THBS2, FREM1, FREM2, DMP1, FBN1, FGA, FGB, FGG, LAMB4, FN1, NPNT, LAMA1, LAMA2, TNXB, TNR, TNN, TNC, IBSP, LAMA5, LAMA3, LAMA4, LAMB1, LAMB2, LAMB3, LAMC1, LAMC2, RELN, SPP1, TGFB1, THBS1, C3, VTN, VWF, FRAS1, MADCAM1, 142038260 [COL6A], 142042720 [LAMB2], 142036527 [CDH1]) -> the complex of ITGB1 group (ITGB1, ITGB2, ITGB3, ITGB4, ITGB5, ITGB6, ITGB7, ITGB8) + ITGA11 group (ITGA11, ITGA6, ITGA1, ITGA2, ITGA2B, ITGA3, ITGA4, ITGA5, ITGA7, ITGA9, ITGAE, ITGAL, ITGAV, ITGA10, ITGA8)
  the complex of ITGB1 group + ITGA11 group -> 142025769 [FLNA]; TLN1/TLN2; VCL; PXN; ACTN4/ACTN1; the complex of PARVA/PARVG/PARVB + LIMS2/LIMS1 + ILK; PTK2; SRC
  PXN -> ACTG1/ACTB/142039227 [ACTB_G1]
  VCL -> ACTG1/ACTB/142039227 [ACTB_G1]
  TLN1/TLN2 -> ACTG1/ACTB/142039227 [ACTB_G1]
  142025769 [FLNA] -> ACTG1/ACTB/142039227 [ACTB_G1]
  the complex of PARVA/PARVG/PARVB + LIMS2/LIMS1 + ILK -> ACTG1/ACTB/142039227 [ACTB_G1]; ARHGEF6
  ARHGEF6 -> RAC1/RAC2/RAC3; CDC42
  CDC42 -> ACTG1/ACTB/142039227 [ACTB_G1] (indirect effect)
  RAC1/RAC2/RAC3 -> ACTG1/ACTB/142039227 [ACTB_G1] (indirect effect)
  ACTN4/ACTN1 -> ACTG1/ACTB/142039227 [ACTB_G1]
  SRC -> PIK3R1 group (PIK3R1, PIK3R3, PIK3R2, PIK3CD, PIK3CA, PIK3CB)
  PIK3R1 group -> AKT2/AKT1/AKT3 (indirect effect)
  AKT2/AKT1/AKT3 -> MTOR (phosphorylation)
  PTK2 -> PIK3R1 group
  ILK -| GSK3B (phosphorylation)
  ILK -> AKT2/AKT1/AKT3 (phosphorylation)
  GSK3B -| CTNNB1 (phosphorylation)
  CTNNB1 -> CCND1/CCND2/CCND3 (indirect effect)
  EGF group (EGF, VEGFC, VEGFD, HGF, IGF1, PDGFA, PDGFB, PGF, PDGFC, PDGFD, VEGFA) -> EGFR group (EGFR, ERBB2, FLT1, FLT4, IGF1R, KDR, MET, PDGFRA, PDGFRB, 142043375 [FLT1])
  EGFR group --- NCK2
  NCK2 --- LIMS2/LIMS1

[Genes]
  PIK3CD (142030878): phosphatidylinositol 4,5-bisphosphate 3-kinase catalytic subunit delta isoform isoform X1 [K00922; EC 2.7.1.153]
  PIK3CA (142032606): phosphatidylinositol 4,5-bisphosphate 3-kinase catalytic subunit alpha isoform [K00922; EC 2.7.1.153]
  PIK3CB (142032803): phosphatidylinositol 4,5-bisphosphate 3-kinase catalytic subunit beta isoform [K00922; EC 2.7.1.153]
  CTNNB1 (142043874): catenin beta 1 [K02105]
  PIK3R1 (142026878): phosphatidylinositol 3-kinase regulatory subunit alpha isoform X1 [K02649]
  PIK3R3 (142035176): phosphatidylinositol 3-kinase regulatory subunit gamma isoform X1 [K02649]
  PIK3R2 (142035664): phosphatidylinositol 3-kinase regulatory subunit beta [K02649]
  GSK3B (142033878): glycogen synthase kinase 3 beta [K03083; EC 2.7.11.26]
  VWF (142042125): von Willebrand factor [K03900]
  FGA (142031792): fibrinogen alpha chain [K03903]
  FGB (142033747): fibrinogen beta chain [K03904]
  FGG (142033132): fibrinogen gamma chain [K03905]
  C3 (142030583): complement component 3 [K03990]
  EGF (142033157): epidermal growth factor [K04357]
  PDGFA (142045394): platelet-derived growth factor subunit A [K04359]
  EGFR (142043448): epidermal growth factor receptor isoform X1 [K04361; EC 2.7.10.1]
  PDGFRA (142030200): platelet-derived growth factor receptor alpha [K04363; EC 2.7.10.1]
  RAC1 (142045342): Ras-related C3 botulinum toxin substrate 1 [K04392]
  CDC42 (142031011): cell division control protein 42 homolog [K04393]
  142025769: filamin-A [K04437]
  AKT2 (142027425): RAC-beta serine/threonine-protein kinase [K04456; EC 2.7.11.1]
  AKT1 (142031890): RAC-alpha serine/threonine-protein kinase isoform X1 [K04456; EC 2.7.11.1]
  AKT3 (142038121): RAC-gamma serine/threonine-protein kinase isoform X1 [K04456; EC 2.7.11.1]
  CCND1 (142040400): G1/S-specific cyclin-D1 [K04503]
  THBS4 (142026540): thrombospondin-4 [K04659]
  COMP (142035639): cartilage oligomeric matrix protein [K04659]
  THBS3 (142037072): thrombospondin-3 [K04659]
  THBS2 (142038192): thrombospondin-2 isoform X1 [K04659]
  ERBB2 (142034744): receptor tyrosine-protein kinase erbB-2 [K05083; EC 2.7.10.1]
  IGF1R (142038979): insulin-like growth factor 1 receptor isoform X1 [K05087; EC 2.7.10.1]
  PDGFRB (142044134): platelet-derived growth factor receptor beta [K05089; EC 2.7.10.1]
  FLT1 (142041643): FMS-like tyrosine kinase 1 [K05096; EC 2.7.10.1]
  142043375: FMS-like tyrosine kinase 1 [K05096; EC 2.7.10.1]
  FLT4 (142044283): FMS-like tyrosine kinase 4 [K05097; EC 2.7.10.1]
  KDR (142030214): kinase insert domain protein receptor [K05098; EC 2.7.10.1]
  MET (142045534): proto-oncogene tyrosine-protein kinase Met [K05099; EC 2.7.10.1]
  VEGFA (142038033): vascular endothelial growth factor A [K05448]
  VEGFC (142031165): vascular endothelial growth factor C/D [K05449]
  VEGFD (142044699): vascular endothelial growth factor C/D [K05449]
  PDGFC (142031707): platelet derived growth factor C/D [K05450]
  PDGFD (142041330): platelet derived growth factor C/D [K05450]
  IGF1 (142041781): insulin-like growth factor 1 [K05459]
  HGF (142029758): hepatocyte growth factor [K05460]
  LAMC1 (142035934): laminin, gamma 1 [K05635]
  LAMB1 (142029805): laminin, beta 1 [K05636]
  LAMA1 (142028956): laminin subunit alpha-1 [K05637]
  LAMA2 (142034424): laminin subunit alpha-2 isoform X1 [K05637]
  142036527: cadherin 1, type 1, E-cadherin [K05689]
  ACTG1 (142038633): actin, cytoplasmic 2 isoform X1 [K05692]
  142039227: actin beta/gamma 1 [K05692]
  ACTB (142045109): actin, cytoplasmic 1 isoform X1 [K05692]
  ACTN4 (142027277): actinin alpha 1/4 [K05699]
  ACTN1 (142032183): actinin alpha 1/4 [K05699]
  VCL (142030137): vinculin isoform X1 [K05700]
  SRC (142025649): proto-oncogene tyrosine-protein kinase Src isoform X1 [K05704; EC 2.7.10.2]
  FN1 (142031064): fibronectin isoform X1 [K05717]
  ITGAL (142026042): integrin alpha L [K05718]
  ITGB1 (142039562): integrin beta-1 isoform X1 [K05719]
  PTK2 (142029328): focal adhesion kinase 1 [K05725; EC 2.7.10.2]
  ARHGEF6 (142043411): Rho guanine nucleotide exchange factor 6 [K05729]
  PXN (142037388): paxillin [K05760]
  COL1A1 (142034674): collagen alpha-1(I) chain [K06236]
  COL1A2 (142040991): collagen alpha-2(I) chain [K06236]
  COL4A3 (142032766): collagen alpha-3(IV) chain isoform X1 [K06237]
  COL4A4 (142032768): collagen alpha-4(IV) chain [K06237]
  COL4A6 (142043022): collagen alpha-6(IV) chain isoform X1 [K06237]
  COL4A5 (142043023): collagen alpha-5(IV) chain isoform X1 [K06237]
  COL4A2 (142044770): collagen alpha-2(IV) chain isoform X1 [K06237]
  COL4A1 (142044771): collagen alpha-1(IV) chain isoform X1 [K06237]
  COL6A2 (142031034): collagen alpha-2(VI) chain isoform X1 [K06238]
  COL6A1 (142031037): collagen alpha-1(VI) chain [K06238]
  COL6A3 (142031054): collagen alpha-3(VI) chain isoform X1 [K06238]
  142038260: collagen type VI alpha [K06238]
  LAMA5 (142026954): laminin, alpha 3/5 [K06240]
  LAMA3 (142029000): laminin, alpha 3/5 [K06240]
  LAMA4 (142039816): laminin, alpha 4 [K06241]
  LAMB2 (142042718): laminin, beta 2 [K06243]
  142042720: laminin, beta 2 [K06243]
  LAMB3 (142043997): laminin, beta 3 [K06244]
  LAMB4 (142030540): laminin, beta 4 [K06245]
  LAMC2 (142035935): laminin, gamma 2 [K06246]
  LAMC3 (142043455): laminin, gamma 3 [K06247]
  CHAD (142038741): chondroadherin [K06248]
  RELN (142029785): reelin [K06249; EC 3.4.21.-]
  SPP1 (142028946): secreted phosphoprotein 1 [K06250]
  VTN (142033080): vitronectin [K06251]
  TNXB (142026322): tenascin [K06252]
  TNR (142035447): tenascin [K06252]
  TNN (142035917): tenascin [K06252]
  TNC (142044084): tenascin [K06252]
  IBSP (142028803): integrin binding sialoprotein [K06253]
  TLN1 (142027378): talin-1 isoform X1 [K06271]
  TLN2 (142039163): talin-2 isoform X1 [K06271]
  ILK (142041498): integrin-linked kinase [K06272; EC 2.7.11.1]
  PARVA (142040342): parvin [K06275]
  PARVG (142042182): parvin [K06275]
  PARVB (142042183): parvin [K06275]
  ITGB2 (142031025): integrin beta 2 [K06464]
  ITGA2B (142035049): integrin alpha-IIb isoform X1 [K06476]
  ITGA1 (142027272): integrin alpha-1 [K06480]
  ITGA2 (142027115): integrin alpha-2 [K06481]
  ITGA3 (142034679): integrin alpha-3 isoform X1 [K06482]
  ITGA4 (142031219): LOW QUALITY PROTEIN: integrin alpha-4 [K06483]
  ITGA5 (142041018): integrin alpha-5 isoform X1 [K06484]
  ITGA6 (142031271): integrin alpha-6 isoform X1 [K06485]
  ITGAV (142031088): integrin alpha-V isoform X1 [K06487]
  ITGB3 (142034640): integrin beta-3 isoform X1 [K06493]
  ITGAE (142033138): integrin alpha E [K06524]
  ITGB4 (142038783): integrin beta-4 isoform X1 [K06525]
  ITGA7 (142041042): integrin alpha-7 isoform X1 [K06583]
  ITGA8 (142040489): integrin alpha-8 isoform X1 [K06584]
  ITGA9 (142043106): integrin alpha-9 [K06585]
  ITGA10 (142036956): integrin alpha-10 isoform X1 [K06586]
  ITGA11 (142038833): integrin alpha-11 isoform X1 [K06587]
  ITGB5 (142031415): integrin beta-5 [K06588]
  ITGB6 (142031328): integrin beta-6 [K06589]
  ITGB7 (142041231): LOW QUALITY PROTEIN: integrin beta-7 [K06590]
  ITGB8 (142041533): integrin beta-8 isoform X1 [K06591]
  MADCAM1 (142035366): mucosal vascular addressin cell adhesion molecule 1 [K06779]
  NPNT (142032961): nephronectin [K06824]
  FBN1 (142039070): fibrillin-1 [K06825]
  MTOR (142030900): serine/threonine-protein kinase mTOR [K07203; EC 2.7.11.1]
  RAC2 (142041871): Ras-related C3 botulinum toxin substrate 2 [K07860]
  RAC3 (142038580): Ras-related C3 botulinum toxin substrate 3 [K07861]
  COL9A3 (142027057): collagen alpha-3(IX) chain isoform X1 [K08131]
  COL9A1 (142039679): collagen alpha-1(IX) chain isoform X1 [K08131]
  COL9A2 (142040058): collagen alpha-2(IX) chain [K08131]
  CCND2 (142042117): G1/S-specific cyclin-D2 [K10151]
  CCND3 (142044067): G1/S-specific cyclin-D3 isoform X1 [K10152]
  TGFB1 (142026890): transforming growth factor beta-1 [K13375]
  THBS1 (142032157): thrombospondin-1 [K16857]
  PGF (142032065): placenta growth factor [K16859]
  PDGFB (142041878): platelet-derived growth factor subunit B [K17386]
  COL2A1 (142041040): collagen type II alpha [K19719]
  NCK2 (142044644): cytoplasmic protein NCK2 isoform X1 [K19862]
  DMP1 (142033867): dentin matrix acidic phosphoprotein 1 [K23328]
  LIMS2 (142032840): LIM and senescent cell antigen-like-containing domain protein 1/2 [K23354]
  LIMS1 (142044590): LIM and senescent cell antigen-like-containing domain protein 1/2 [K23354]
  FRAS1 (142035930): extracelluar matrix protein FRAS1 [K23379]
  FREM1 (142027063): FRAS1-related extracelluar matrix protein 1/2 [K23380]
  FREM2 (142041580): FRAS1-related extracelluar matrix protein 1/2 [K23380]

Name of this pathway: Integrin signaling - Buteo buteo (common buzzard)
KEGG pathway bbut04518
